A KEGG organism pathway
Organism: Singulisphaera photorubra (Prokaryotes > Bacteria > Planctomycetota > Singulisphaera)
Projected from a reference pathway through KEGG orthologs, so not all of it need apply to this organism.
Only part of this genome's gene assignments is listed here.

[Reactions]
- Pyruvate + Thiamin diphosphate => 2-(alpha-Hydroxyethyl)thiamine diphosphate. Pyruvate + Thiamin diphosphate <=> 2-(alpha-Hydroxyethyl)thiamine diphosphate + CO2 (R00014, EC 1.2.4.1). Catalysed by pyruvate dehydrogenase E1 component subunit alpha: pdhA (V5E97_20555).
- 2-(alpha-Hydroxyethyl)thiamine diphosphate + Enzyme N6-(lipoyl)lysine <=> [Dihydrolipoyllysine-residue acetyltransferase] S-acetyldihydrolipoyllysine + Thiamin diphosphate (R03270, EC 1.2.4.1). Catalysed by pyruvate dehydrogenase E1 component subunit alpha: pdhA.
- Enzyme N6-(dihydrolipoyl)lysine <=> Enzyme N6-(lipoyl)lysine. Enzyme N6-(dihydrolipoyl)lysine + NAD+ <=> Enzyme N6-(lipoyl)lysine + NADH + H+ (R07618, EC 1.8.1.4). Catalysed by dihydrolipoyl dehydrogenase: lpdA (V5E97_20480), lpdA (V5E97_20540).
- Pyruvate <=> Phosphoenolpyruvate. ATP + Pyruvate + Orthophosphate <=> AMP + Phosphoenolpyruvate + Diphosphate (R00206, EC 2.7.9.1). Catalysed by pyruvate, orthophosphate dikinase: ppdK (V5E97_20135).
- Phosphoenolpyruvate => Pyruvate. ATP + Pyruvate <=> ADP + Phosphoenolpyruvate (R00200, EC 2.7.1.40). Catalysed by pyruvate kinase: pyk (V5E97_07810).
- Acetyl-CoA => Malonyl-CoA. ATP + Acetyl-CoA + HCO3- <=> ADP + Orthophosphate + Malonyl-CoA (R00742, EC 6.4.1.2). Catalysed by acetyl-CoA carboxylase, biotin carboxylase subunit: accC (V5E97_26055); acetyl-CoA carboxylase carboxyl transferase subunit beta: accD (V5E97_29495); acetyl-CoA carboxylase biotin carboxyl carrier protein: accB (V5E97_26060).
- Oxaloacetate <=> Phosphoenolpyruvate. ATP + Oxaloacetate <=> ADP + Phosphoenolpyruvate + CO2 (R00341, EC 4.1.1.49). Catalysed by phosphoenolpyruvate carboxykinase (ATP): pckA (V5E97_20780).
- Phosphoenolpyruvate => Pyruvate. Nucleoside triphosphate + Pyruvate <=> NDP + Phosphoenolpyruvate (R02320, EC 2.7.1.40). Catalysed by pyruvate kinase: pyk.

Name of this pathway: Pyruvate metabolism - Singulisphaera photorubra
KEGG pathway sing00620
Class: Metabolism > Carbohydrate metabolism
